Organism: Ovis aries. Proteins placed by automatic annotation (unreviewed entries).

Other members. Genes: B0FZL8, B1PT22, E5D5D5, A0A6P9FQJ3

Pathway: protein ubiquitination (protein modification) in Ovis aries.
